Carbohydrate-active enzymes of one genome, by CAZy family (locus or protein name [GenBank protein]).
Glycoside Hydrolases (GH) in 68 proteins; GlycosylTransferases (GT) in 46 proteins; Carbohydrate Esterases (CE) in 6 proteins; Carbohydrate-Binding Modules (CBM) in 12 proteins

GH1 (6): ACS9E4_16240 [YDJ52616.1]; ACS9E4_17500 [YDJ52849.1]; ACS9E4_00190 [YDJ53730.1]; ACS9E4_06750 [YDJ54939.1]; ACS9E4_18275 (BglA) [YDJ52991.1]; ACS9E4_15045 [YDJ52400.1]
GH2 (2): ACS9E4_11200 [YDJ51693.1]; ACS9E4_05010 [YDJ54619.1]
GH3 (3): ACS9E4_08360 (NagZ) [YDJ55817.1]; ACS9E4_09090 [YDJ55379.1]; ACS9E4_15005 (BglX) [YDJ52392.1]
GH4 (4): ACS9E4_16495 [YDJ52667.1]; ACS9E4_00075 [YDJ53708.1]; ACS9E4_22340 [YDJ56018.1]; ACS9E4_08900 [YDJ55346.1]
GH5 (1): ACS9E4_02670 [YDJ54185.1]
GH8 (2): ACS9E4_21035 [YDJ55937.1]; ACS9E4_20995 (BcsZ) [YDJ55935.1]
GH13 (6): ACS9E4_14155 (AmyA) [YDJ52236.1]; ACS9E4_00705 [YDJ53825.1]; ACS9E4_12230 [YDJ51880.1]; ACS9E4_10645 [YDJ55674.1]; ACS9E4_02440 (TreC) [YDJ54143.1]; ACS9E4_11105 (TreY) [YDJ55759.1]
GH18 (1): ACS9E4_08740 [YDJ55316.1]
GH18+CBM5+CBM5 (1): ACS9E4_07120 [YDJ55013.1]
GH19+CBM73 (1): ACS9E4_07130 [YDJ55015.1]
GH20 (1): ACS9E4_02460 [YDJ54146.1]
GH23 (5): ACS9E4_18545 (MltC) [YDJ55906.1]; ACS9E4_16630 (MltF) [YDJ52694.1]; ACS9E4_03185 (SltY) [YDJ54277.1]; ACS9E4_13150 (EmtA) [YDJ52052.1]; ACS9E4_07125 (IagB) [YDJ55014.1]
GH23+CBM50+CBM50 (1): ACS9E4_04150 (MltD) [YDJ54454.1]
GH24 (3): ACS9E4_20930 (fragment) [YDJ53471.1]; ACS9E4_11965 [YDJ55852.1]; ACS9E4_13940 [YDJ52197.1]
GH31 (3): ACS9E4_06775 [YDJ54944.1]; ACS9E4_00360 (YicI) [YDJ53760.1]; ACS9E4_21865 [YDJ53631.1]
GH32 (2): ACS9E4_14895 [YDJ52371.1]; ACS9E4_11275 [YDJ51706.1]
GH36 (1): ACS9E4_21740 [YDJ53606.1]
GH37 (2): ACS9E4_20915 [YDJ53468.1]; ACS9E4_13130 [YDJ52048.1]
GH38 (1): ACS9E4_06280 (MngB) [YDJ54854.1]
GH43 (1): ACS9E4_03680 [YDJ54370.1]
GH43+CBM91 (1): ACS9E4_02535 [YDJ54159.1]
GH65 (1): ACS9E4_12195 [YDJ51873.1]
GH73 (2): ACS9E4_00710 [YDJ53826.1]; ACS9E4_08230 (FlgJ) [YDJ55224.1]
GH77 (1): ACS9E4_20590 (MalQ) [YDJ53409.1]
GH102 (1): ACS9E4_17895 (MltA) [YDJ52926.1]
GH103 (1): ACS9E4_17420 (MltB) [YDJ52833.1]
GH186 (2): ACS9E4_10710 [YDJ55686.1]; ACS9E4_08025 (MdoG) [YDJ55184.1]
GHnc (4): ACS9E4_05930 (RlpA) [YDJ54796.1]; ACS9E4_00105 [YDJ53714.1]; ACS9E4_22610 [YDJ55983.1]; ACS9E4_08315 (YceG) [YDJ55241.1]
GT2 (13): ACS9E4_14610 [YDJ52315.1]; ACS9E4_14590 [YDJ52312.1]; ACS9E4_21005 (BcsA) [YDJ53484.1]; ACS9E4_00480 [YDJ53783.1]; ACS9E4_20805 (ArnC) [YDJ55930.1]; ACS9E4_14750 (WcaA) [YDJ52342.1]; ACS9E4_00535 [YDJ53794.1]; ACS9E4_18645 (PgaC) [YDJ53056.1]; ACS9E4_08030 (MdoH) [YDJ55185.1]; ACS9E4_00470 [YDJ53781.1]; ACS9E4_19330 (WcaA) [YDJ55915.1]; ACS9E4_14730 (WcaE) [YDJ52339.1]; ACS9E4_20730 [YDJ53435.1]
GT4 (4): ACS9E4_14675 (WcaL) [YDJ52328.1]; ACS9E4_00490 [YDJ53785.1]; ACS9E4_00485 [YDJ53784.1]; ACS9E4_14705 (WcaI) [YDJ52334.1]
GT4+GT2 (1): ACS9E4_14625 [YDJ52318.1]
GT5 (1): ACS9E4_20630 (GlgA) [YDJ55928.1]
GT9 (3): ACS9E4_00505 (RfaF) [YDJ53788.1]; ACS9E4_00500 (RfaC) [YDJ53787.1]; ACS9E4_00495 (RfaQ) [YDJ53786.1]
GT19 (1): ACS9E4_04000 (LpxB) [YDJ54431.1]
GT20 (1): ACS9E4_13695 (OtsA) [YDJ52155.1]
GT26 (1): ACS9E4_21325 (WecG) [YDJ53534.1]
GT28 (1): ACS9E4_03580 (MurG) [YDJ54350.1]
GT30 (1): ACS9E4_00475 (WaaA) [YDJ53782.1]
GT35 (2): ACS9E4_20625 (GlgP) [YDJ53416.1]; ACS9E4_20595 (MalP) [YDJ53410.1]
GT51 (5): ACS9E4_06245 (SdhB) [YDJ54847.1]; ACS9E4_20495 (MrcA) [YDJ53390.1]; ACS9E4_03845 (MrcB) [YDJ54400.1]; ACS9E4_19675 (MtgA) [YDJ53244.1]; ACS9E4_16480 (PbpC) [YDJ52664.1]
GT56 (1): ACS9E4_21335 [YDJ53536.1]
GT83 (1): ACS9E4_20790 (ArnT) [YDJ53447.1]
GT84+GH189+GH94 (1): ACS9E4_12010 [YDJ51841.1]
GT119 (2): ACS9E4_05935 (MrdB) [YDJ54797.1]; ACS9E4_03575 (FtsW) [YDJ54349.1]
GT120 (1): ACS9E4_21330 (WzyE) [YDJ53535.1]
GT121 (1): ACS9E4_00530 [YDJ53793.1]
GTnc (4): ACS9E4_14620 [YDJ52317.1]; ACS9E4_00540 [YDJ53795.1]; ACS9E4_14630 [YDJ52319.1]; ACS9E4_14740 (WcaC) [YDJ52340.1]
CE4 (1): ACS9E4_07730 (PuuE) [YDJ55129.1]
CE4+GH153 (1): ACS9E4_18640 (PgaB) [YDJ53055.1]
CE8 (1): ACS9E4_06460 [YDJ54881.1]
CE9 (1): ACS9E4_06085 (NagA) [YDJ54817.1]
CE11 (1): ACS9E4_03610 (LpxC) [YDJ54356.1]
CEnc (1): ACS9E4_08905 (ChbG) [YDJ55347.1]
CBM34+GH13 (1): ACS9E4_04685 (MalZ) [YDJ54555.1]
CBM48+GH13 (4): ACS9E4_11110 (TreZ) [YDJ55760.1]; ACS9E4_20645 (GlgB) [YDJ53419.1]; ACS9E4_20640 (GlgX) [YDJ53418.1]; ACS9E4_11100 (GlgX) [YDJ55758.1]
CBM50 (3): ACS9E4_18210 (ActS) [YDJ52979.1]; ACS9E4_17655 (NlpD) [YDJ52879.1]; ACS9E4_13495 (MepM) [YDJ52117.1]

Name of this entry: Enterobacter roggenkampii 20WA0107.